Selenocysteinyl-tRNA(Sec) biosynthesis in Acerihabitans arboris

Class: Aminoacyl-tRNA biosynthesis. Proteins placed by automatic annotation (unreviewed entries).

Sub-pathway: L-seryl-tRNA(Sec) from L-serine and tRNA(Sec)
Step 1 of 1: serine--tRNA ligase (EC 6.1.1.11). Genes: serS (GRH90_09130, A0A845SDP3)
  tRNA(Ser) + L-serine + ATP = L-seryl-tRNA(Ser) + AMP + diphosphate + H(+) [RHEA:12292]
  tRNA(Sec) + L-serine + ATP = L-seryl-tRNA(Sec) + AMP + diphosphate + H(+) [RHEA:42580]
